S-adenosyl-L-methionine cycle

Organism: Secale cereale
Source: Plant Reactome R-SCR-1119501; GO: L-methionine cycle (GO:0033353)

Inferred computationally, by protein orthology, from the curated rice pathway; names of forms and residue numbers follow that pathway's proteins.

Part of: Amino acid metabolism

Steps in order:

(1) Adenosylhomocysteinase
AdoHcy + H2O → LHCYS + Ade-Rib
Takes place in: cytosol
Catalysed by: Homologues of adenosylhomocysteinase (LOC_OS11G26850.1), adenosylhomocysteinase activity (EC 3.13.2.1)
Where:
  AdoHcy = S-adenosyl-L-homocysteine zwitterion
  LHCYS = L-homocysteine
  Ade-Rib = adenosine
  Homologues of adenosylhomocysteinase (LOC_OS11G26850.1) = any of SECCE2Rv1G0128660, SECCE2Rv1G0129210
Leads to: step 2

(2) 5-methyltetrahydropteroyltriglutamate--homocysteine S-methyltransferase
LHCYS + 5-methyltetrahydropteroyltri-L-glutamate → L-Met + tetrahydropteroyltri-L-glutamate
Takes place in: cytosol
Catalysed by: SECCE5Rv1G0298960, 5-methyltetrahydropteroyltriglutamate-homocysteine S-methyltransferase activity (EC 2.1.1.14)
Where:
  5-methyltetrahydropteroyltri-L-glutamate = 5-methyltetrahydropteroyltri-L-glutamic acid
  L-Met = L-methionine zwitterion
  tetrahydropteroyltri-L-glutamate = tetrahydropteroyltri-L-glutamic acid
Follows, from another pathway: cystathionine beta-lyase (in Methionine biosynthesis II)
Leads to: step 3

(3) Methionine adenosyltransferase
L-Met + ATP + H2O → AdoMet + Pi + PPi
Takes place in: cytosol
Catalysed by: S-adenosylmethionine synthetases, methionine adenosyltransferase activity (EC 2.5.1.6)
Where:
  AdoMet = S-adenosyl-L-methionine zwitterion
  S-adenosylmethionine synthetases = any of SECCE6Rv1G0388530, Homologues of S-adenosylmethionine synthetase (LOC_OS01G22010.1)
  Homologues of S-adenosylmethionine synthetase (LOC_OS01G22010.1) = any of SECCE3Rv1G0174200, SECCE6Rv1G0401590, SECCE6Rv1G0401580
Leads on, in another pathway, to: 1-aminocyclopropane-1-carboxylate synthase (in Methionine salvage pathway)

Genes (7): SECCE2Rv1G0128660, SECCE2Rv1G0129210, SECCE3Rv1G0174200, SECCE5Rv1G0298960, SECCE6Rv1G0388530, SECCE6Rv1G0401580, SECCE6Rv1G0401590